# Nucleotide metabolism > pyrimidines > catabolism > dihydropyrimidine dehydrogenase (PYD1)

Organism: Tripterygium wilfordii
Source: MapMan bin assignment (PLAZA 5.0)

Genes assigned to this bin (1):
- TWI81G0098

Identifier: 6.2.4.3
Parent bin: Nucleotide metabolism > pyrimidines > catabolism
